Peptidoglycan biosynthesis - Petrotoga mobilis
KEGG pathway pmo00550
Organism: Petrotoga mobilis (Prokaryotes > Bacteria > Thermotogota > Petrotoga)
Derived from the reference map by orthology, which does not show that the pathway is active here.
Class: Metabolism > Glycan biosynthesis and metabolism

Reactions:
UDP-N-acetyl-alpha-D-glucosamine => UDP-N-acetyl-3-(1-carboxyvinyl)-D-glucosamine. Phosphoenolpyruvate + UDP-N-acetyl-alpha-D-glucosamine <=> UDP-N-acetyl-3-(1-carboxyvinyl)-D-glucosamine + Orthophosphate (R00660, EC 2.5.1.7). Catalysed by UDP-N-acetylglucosamine 1-carboxyvinyltransferase: Pmob_0055.
UDP-N-acetyl-3-(1-carboxyvinyl)-D-glucosamine => UDP-N-acetylmuramate. UDP-N-acetylmuramate + NAD+ <=> UDP-N-acetyl-3-(1-carboxyvinyl)-D-glucosamine + NADH + H+ (R03191, EC 1.3.1.98). Catalysed by UDP-N-acetylmuramate dehydrogenase: Pmob_0974.
UDP-N-acetylmuramate => UDP-N-acetylmuramoyl-L-alanine. ATP + UDP-N-acetylmuramate + L-Alanine <=> ADP + Orthophosphate + UDP-N-acetylmuramoyl-L-alanine (R03193, EC 6.3.2.8). Catalysed by UDP-N-acetylmuramate--alanine ligase: Pmob_1651.
UDP-N-acetylmuramoyl-L-alanine => UDP-N-acetylmuramoyl-L-alanyl-D-glutamate. ATP + UDP-N-acetylmuramoyl-L-alanine + D-Glutamate <=> ADP + Orthophosphate + UDP-N-acetylmuramoyl-L-alanyl-D-glutamate (R02783, EC 6.3.2.9). Catalysed by UDP-N-acetylmuramoylalanine--D-glutamate ligase: Pmob_1819.
UDP-N-acetylmuramoyl-L-alanyl-gamma-D-glutamyl-L-lysine + D-Alanyl-D-alanine => UDPMurNAc(oyl-L-Ala-D-gamma-Glu-L-Lys-D-Ala-D-Ala). ATP + UDP-N-acetylmuramoyl-L-alanyl-gamma-D-glutamyl-L-lysine + D-Alanyl-D-alanine <=> ADP + Orthophosphate + UDPMurNAc(oyl-L-Ala-D-gamma-Glu-L-Lys-D-Ala-D-Ala) (R04573, EC 6.3.2.10). Catalysed by UDP-N-acetylmuramoyl-tripeptide--D-alanyl-D-alanine ligase: Pmob_1821.
UDPMurNAc(oyl-L-Ala-D-gamma-Glu-L-Lys-D-Ala-D-Ala) + di-trans,poly-cis-Undecaprenyl phosphate => MurAc(oyl-L-Ala-D-gamma-Glu-L-Lys-D-Ala-D-Ala)-diphospho-undecaprenol. UDPMurNAc(oyl-L-Ala-D-gamma-Glu-L-Lys-D-Ala-D-Ala) + di-trans,poly-cis-Undecaprenyl phosphate <=> UMP + MurAc(oyl-L-Ala-D-gamma-Glu-L-Lys-D-Ala-D-Ala)-diphospho-undecaprenol (R05629, EC 2.7.8.13). Catalysed by phospho-N-acetylmuramoyl-pentapeptide-transferase: Pmob_1820.
MurAc(oyl-L-Ala-D-gamma-Glu-L-Lys-D-Ala-D-Ala)-diphospho-undecaprenol => Undecaprenyl-diphospho-N-acetylmuramoyl-(N-acetylglucosamine)-L-alanyl-gamma-D-glutamyl-L-lysyl-D-alanyl-D-alanine. MurAc(oyl-L-Ala-D-gamma-Glu-L-Lys-D-Ala-D-Ala)-diphospho-undecaprenol + UDP-N-acetyl-alpha-D-glucosamine <=> Undecaprenyl-diphospho-N-acetylmuramoyl-(N-acetylglucosamine)-L-alanyl-gamma-D-glutamyl-L-lysyl-D-alanyl-D-alanine + UDP (R05662, EC 2.4.1.227). Catalysed by UDP-N-acetylglucosamine--N-acetylmuramyl-(pentapeptide) pyrophosphoryl-undecaprenol N-acetylglucosamine transferase: Pmob_1652.
UDP-N-acetylmuramoyl-L-alanyl-D-glutamate => UDP-N-acetylmuramoyl-L-alanyl-gamma-D-glutamyl-meso-2,6-diaminopimelate. ATP + UDP-N-acetylmuramoyl-L-alanyl-D-glutamate + meso-2,6-Diaminoheptanedioate <=> ADP + Orthophosphate + UDP-N-acetylmuramoyl-L-alanyl-gamma-D-glutamyl-meso-2,6-diaminopimelate (R02788, EC 6.3.2.13). Catalysed by UDP-N-acetylmuramoyl-L-alanyl-D-glutamate--2,6-diaminopimelate ligase: Pmob_1822.
UDP-N-acetylmuramoyl-L-alanyl-gamma-D-glutamyl-meso-2,6-diaminopimelate + D-Alanyl-D-alanine => UDP-N-acetylmuramoyl-L-alanyl-D-glutamyl-6-carboxy-L-lysyl-D-alanyl-D-alanine. ATP + UDP-N-acetylmuramoyl-L-alanyl-gamma-D-glutamyl-meso-2,6-diaminopimelate + D-Alanyl-D-alanine <=> ADP + Orthophosphate + UDP-N-acetylmuramoyl-L-alanyl-D-glutamyl-6-carboxy-L-lysyl-D-alanyl-D-alanine (R04617, EC 6.3.2.10). Catalysed by UDP-N-acetylmuramoyl-tripeptide--D-alanyl-D-alanine ligase: Pmob_1821.
UDP-N-acetylmuramoyl-L-alanyl-D-glutamyl-6-carboxy-L-lysyl-D-alanyl-D-alanine + di-trans,poly-cis-Undecaprenyl phosphate => Undecaprenyl-diphospho-N-acetylmuramoyl-L-alanyl-D-glutamyl-meso-2,6-diaminopimeloyl-D-alanyl-D-alanine. UDP-N-acetylmuramoyl-L-alanyl-D-glutamyl-6-carboxy-L-lysyl-D-alanyl-D-alanine + di-trans,poly-cis-Undecaprenyl phosphate <=> UMP + Undecaprenyl-diphospho-N-acetylmuramoyl-L-alanyl-D-glutamyl-meso-2,6-diaminopimeloyl-D-alanyl-D-alanine (R05630, EC 2.7.8.13). Catalysed by phospho-N-acetylmuramoyl-pentapeptide-transferase: Pmob_1820.
Undecaprenyl-diphospho-N-acetylmuramoyl-L-alanyl-D-glutamyl-meso-2,6-diaminopimeloyl-D-alanyl-D-alanine => Undecaprenyl-diphospho-N-acetylmuramoyl-(N-acetylglucosamine)-L-alanyl-D-glutamyl-meso-2,6-diaminopimeloyl-D-alanyl-D-alanine. Undecaprenyl-diphospho-N-acetylmuramoyl-L-alanyl-D-glutamyl-meso-2,6-diaminopimeloyl-D-alanyl-D-alanine + UDP-N-acetyl-alpha-D-glucosamine <=> Undecaprenyl-diphospho-N-acetylmuramoyl-(N-acetylglucosamine)-L-alanyl-D-glutamyl-meso-2,6-diaminopimeloyl-D-alanyl-D-alanine + UDP (R05032, EC 2.4.1.227). Catalysed by UDP-N-acetylglucosamine--N-acetylmuramyl-(pentapeptide) pyrophosphoryl-undecaprenol N-acetylglucosamine transferase: Pmob_1652.
UDP-N-acetyl-3-(1-carboxyvinyl)-D-glucosamine => UDP-N-acetylmuramate. UDP-N-acetylmuramate + NADP+ <=> UDP-N-acetyl-3-(1-carboxyvinyl)-D-glucosamine + NADPH + H+ (R03192, EC 1.3.1.98). Catalysed by UDP-N-acetylmuramate dehydrogenase: Pmob_0974.
D-Alanine <=> D-Alanyl-D-alanine. ATP + 2 D-Alanine <=> ADP + Orthophosphate + D-Alanyl-D-alanine (R01150, EC 6.3.2.4). Catalysed by D-alanine-D-alanine ligase: Pmob_1643.
trans,trans-Farnesyl diphosphate => di-trans,poly-cis-Undecaprenyl diphosphate. trans,trans-Farnesyl diphosphate + 8 Isopentenyl diphosphate <=> di-trans,poly-cis-Undecaprenyl diphosphate + 8 Diphosphate (R06447, EC 2.5.1.31). Catalysed by undecaprenyl diphosphate synthase: Pmob_0617.
di-trans,poly-cis-Undecaprenyl diphosphate => di-trans,poly-cis-Undecaprenyl phosphate. di-trans,poly-cis-Undecaprenyl diphosphate + H2O <=> di-trans,poly-cis-Undecaprenyl phosphate + Orthophosphate (R05627, EC 3.6.1.27). Catalysed by undecaprenyl-diphosphatase: Pmob_1197.

Other genes on the map:
Pmob_0806: glycosyl transferase family 51 [K05366; EC 2.4.99.28, 3.4.16.4]
Pmob_1422: Peptidoglycan glycosyltransferase [K05515; EC 3.4.16.4]
Pmob_0867: Peptidoglycan glycosyltransferase [K03587; EC 3.4.16.4]
Pmob_1765: D-alanyl-D-alanine carboxypeptidase/D-alanyl-D-alanine-endopeptidase [K07259; EC 3.4.16.4, 3.4.21.-]
Pmob_0471: beta-lactamase [K21469; EC 3.4.16.4]
